Biosynthesis of various siderophores - Arachidicoccus terrestris
KEGG pathway atee00975
Organism: Arachidicoccus terrestris (Prokaryotes > Bacteria > Bacteroidota > Arachidicoccus)
The steps and any description are KEGG's general ones. This genome's genes are matched to them by orthology.
Class: Metabolism > Biosynthesis of other secondary metabolites

Reactions:
L-Ornithine <=> D-Ornithine (R00672, EC 5.1.1.12). Catalysed by ornithine racemase: K9M52_05565.
Cadaverine + FADH2 + Oxygen <=> N-Hydroxycadaverine + FAD + H2O (R13598, EC 1.14.13.-). Catalysed by putrescine/cadaverine/1,3-diaminopropane N-hydroxylase: K9M52_01450, K9M52_12065.
